A KEGG organism pathway
Organism: Prochlorococcus sp. MIT 0604 (Prokaryotes > Bacteria > Cyanobacteriota > Prochlorococcus)
Genes are placed on KEGG's reference pathway by orthology. The organism may not use every step.

[Reaction sequence 1 (genes listed for only part of it)]
1) 5-Phospho-alpha-D-ribose 1-diphosphate <=> 1-(5-Phospho-D-ribosyl)-ATP. 1-(5-Phospho-D-ribosyl)-ATP + Diphosphate <=> ATP + 5-Phospho-alpha-D-ribose 1-diphosphate (R01071, EC 2.4.2.17). Catalysed by ATP phosphoribosyltransferase: EW14_0606; ATP phosphoribosyltransferase regulatory subunit: EW14_0992.
2) 1-(5-Phospho-D-ribosyl)-ATP => Phosphoribosyl-AMP. 1-(5-Phospho-D-ribosyl)-ATP + H2O <=> Phosphoribosyl-AMP + Diphosphate (R04035, EC 3.6.1.31). Catalysed by phosphoribosyl-AMP cyclohydrolase / phosphoribosyl-ATP pyrophosphohydrolase: EW14_0624.
3) Phosphoribosyl-AMP => 5-(5-Phospho-D-ribosylaminoformimino)-1-(5-phosphoribosyl)-imidazole-4-carboxamide. Phosphoribosyl-AMP + H2O <=> 5-(5-Phospho-D-ribosylaminoformimino)-1-(5-phosphoribosyl)-imidazole-4-carboxamide (R04037, EC 3.5.4.19). Catalysed by phosphoribosyl-AMP cyclohydrolase / phosphoribosyl-ATP pyrophosphohydrolase: EW14_0624.
4) 5-(5-Phospho-D-ribosylaminoformimino)-1-(5-phosphoribosyl)-imidazole-4-carboxamide <=> N-(5'-Phospho-D-1'-ribulosylformimino)-5-amino-1-(5''-phospho-D-ribosyl)-4-imidazolecarboxamide (R04640, EC 5.3.1.16). Catalysed by phosphoribosylformimino-5-aminoimidazole carboxamide ribotide isomerase: EW14_0888.
5) N-(5'-Phospho-D-1'-ribulosylformimino)-5-amino-1-(5''-phospho-D-ribosyl)-4-imidazolecarboxamide => D-erythro-1-(Imidazol-4-yl)glycerol 3-phosphate. N-(5'-Phospho-D-1'-ribulosylformimino)-5-amino-1-(5''-phospho-D-ribosyl)-4-imidazolecarboxamide + L-Glutamine <=> D-erythro-1-(Imidazol-4-yl)glycerol 3-phosphate + 1-(5'-Phosphoribosyl)-5-amino-4-imidazolecarboxamide + L-Glutamate (R04558, EC 4.3.2.10). Catalysed by imidazole glycerol-phosphate synthase subunit HisF: EW14_0472; imidazole glycerol-phosphate synthase subunit HisH: EW14_1199.
6) D-erythro-1-(Imidazol-4-yl)glycerol 3-phosphate => 3-(Imidazol-4-yl)-2-oxopropyl phosphate. D-erythro-1-(Imidazol-4-yl)glycerol 3-phosphate <=> 3-(Imidazol-4-yl)-2-oxopropyl phosphate + H2O (R03457, EC 4.2.1.19). Catalysed by imidazoleglycerol-phosphate dehydratase: EW14_0325.
7) 3-(Imidazol-4-yl)-2-oxopropyl phosphate <=> L-Histidinol phosphate. L-Histidinol phosphate + 2-Oxoglutarate <=> 3-(Imidazol-4-yl)-2-oxopropyl phosphate + L-Glutamate (R03243, EC 2.6.1.9). Catalysed by histidinol-phosphate aminotransferase: EW14_0229.
8) L-Histidinol phosphate => L-Histidinol. Reaction R03013. No gene is listed for this step.
9) L-Histidinol => L-Histidinal. L-Histidinol + NAD+ <=> L-Histidinal + NADH + H+ (R03012, EC 1.1.1.23). Catalysed by histidinol dehydrogenase: EW14_1829.
10) L-Histidinal => L-Histidine. L-Histidinal + H2O + NAD+ <=> L-Histidine + NADH + H+ (R01163, EC 1.1.1.23). Catalysed by histidinol dehydrogenase: EW14_1829.

[Further reactions]
Imidazole-4-acetaldehyde => Imidazole-4-acetate. Imidazole-4-acetaldehyde + NAD+ + H2O <=> Imidazole-4-acetate + NADH + H+ (R04065, EC 1.2.1.3). Catalysed by aldehyde dehydrogenase (NAD+): EW14_0378.
N-Formyl-L-aspartate => L-Aspartate. N-Formyl-L-aspartate + H2O <=> Formate + L-Aspartate (R00526, EC 3.5.1.15). Catalysed by aspartoacylase: EW14_0265.

Name of this pathway: Histidine metabolism - Prochlorococcus sp. MIT 0604
KEGG pathway prc00340
Class: Metabolism > Amino acid metabolism
